Glyoxylate cycle in Microbacterium telephonicum

Class: Carbohydrate metabolism. Proteins placed by automatic annotation (unreviewed entries).

Sub-pathway: (S)-malate from isocitrate
Step 2 of 2: malate synthase (EC 2.3.3.9). Genes: C7474_0833 (A0A498CB36)
  glyoxylate + acetyl-CoA + H2O = (S)-malate + CoA + H(+) [RHEA:18181]
